Insulin receptor signalling cascade

Organism: Caenorhabditis elegans
Source: Reactome R-CEL-74751

Inferred computationally, by protein orthology, from the curated human pathway; names of forms and residue numbers follow that pathway's proteins.

PMID: 11282018, 9677303

Part of: Signaling by Insulin receptor
Child pathways:
- IRS-mediated signalling

Steps:

Step 1. GRB2-1 binds SOS1
Equation: sos-1 + sem-5 => GRB2-1:SOS1
Location: cytosol
Where:
  GRB2-1:SOS1 = complex of sos-1, sem-5
PMID: 8479541
Leads on, in another pathway, to: GRB2:SOS1 complex binds to EGF:EGFR complex (in GRB2 events in EGFR signaling)

Participating genes (sub-pathways included) (6): W04B5.5, akt-1, nipi-3, pde-3, sem-5, sos-1